Pathway: DNA replication - Alcanivorax sp. ALC70
KEGG pathway alca03030
Organism: Alcanivorax sp. ALC70 (Prokaryotes > Bacteria > other Gammaproteobacteria > Alcanivorax)
The steps and any description are KEGG's general ones. This genome's genes are matched to them by orthology.
Class: Genetic Information Processing > Replication and repair

A complex network of interacting proteins and enzymes is required for DNA replication. Generally, DNA replication follows a multistep enzymatic pathway. At the DNA replication fork, a DNA helicase (DnaB or MCM complex) precedes the DNA synthetic machinery and unwinds the duplex parental DNA in cooperation with the SSB or RPA. On the leading strand, replication occurs continuously in a 5 to 3 direction, whereas on the lagging strand, DNA replication occurs discontinuously by synthesis and joining of short Okazaki fragments. In prokaryotes, the leading strand replication apparatus consists of a DNA polymerase (pol III core), a sliding clamp (beta), and a clamp loader (gamma delta complex). The DNA primase (DnaG) is needed to form RNA primers. Normally, during replication of the lagging-strand DNA template, an RNA primer is removed either by an RNase H or by the 5 to 3 exonuclease activity of DNA pol I, and the DNA ligase joins the Okazaki fragments. In eukaryotes, three DNA polymerases (alpha, delta, and epsilon) have been identified. DNA primase forms a permanent complex with DNA polymerase alpha. PCNA and RFC function as a clamp and a clamp loader. FEN 1 and RNase H1 remove the RNA from the Okazaki fragments and DNA ligase I joins the DNA.

Genes
polC (ASALC70_03112): DNA polymerase III PolC-type [K02342; EC 2.7.7.7]
dnaQ (ASALC70_00199): DNA polymerase III subunit epsilon [K02342; EC 2.7.7.7]
dnaX_2 (ASALC70_00671): DNA polymerase III subunit tau [K02343; EC 2.7.7.7]
holB (ASALC70_00343): DNA polymerase III subunit delta' [K02341; EC 2.7.7.7]
holA (ASALC70_03365): DNA polymerase III subunit delta [K02340; EC 2.7.7.7]
holC (ASALC70_01360): DNA polymerase III subunit chi [K02339; EC 2.7.7.7]
dnaN (ASALC70_02383): DNA polymerase III subunit beta [K02338; EC 2.7.7.7]
dnaB_1 (ASALC70_02958): Replicative DNA helicase [K02314; EC 5.6.2.3]
dnaG (ASALC70_03208): DNA primase [K02316; EC 2.7.7.101]
ssb (ASALC70_01453): Single-stranded DNA-binding protein [K03111]
rnhA (ASALC70_00200): Ribonuclease HI [K03469; EC 3.1.26.4]
rnhB (ASALC70_00487): Ribonuclease HII [K03470; EC 3.1.26.4]
polA (ASALC70_02492): DNA polymerase I [K02335; EC 2.7.7.7]
ligA_2 (ASALC70_04009): DNA ligase [K01972; EC 6.5.1.2]
